EMBL GEMs Pediococcus inopinatus DSM 20285: Reactions with no subsystem
Organism: Pediococcus inopinatus DSM 20285
8 reactions and 5 genes.

reaction | equation | compartment | EC | gene rule | PMID
Alcohol dehydrogenase (ethanol, NADP) | Acetaldehyde + H+ + NADPH => Ethanol + NADP+ | cytosol | 1.1.1.71 | WP_057773479.1 | -
NAD(P)H-flavin oxidoreductase | Reduced FMN + NADP+ => FMN + H+ + NADPH | cytosol | 1.5.1.39 | - | -
Hydroxymethylglutaryl CoA synthase (ir) | Acetoacetyl-CoA + Acetyl-CoA + H2O => CoA + H+ + Hydroxymethylglutaryl CoA | cytosol | 2.3.3.10 | WP_057772005.1 | -
Hydroxymethylglutaryl CoA reductase (ir) | 2 H+ + 2 NADPH + Hydroxymethylglutaryl CoA => CoA + 2 NADP+ + R Mevalonate | cytosol | 1.1.1.34 | WP_057774031.1 | -
Nicotinate phosphoribosyltransferase | Nicotinate D-ribonucleotide + Diphosphate <=> H+ + Nicotinate + 5-Phospho-alpha-D-ribose 1-diphosphate | cytosol | - | WP_057773552.1 | -
Phosphoglycerate mutase | 3-Phospho-D-glycerate <=> D-Glycerate 2-phosphate | cytosol | 5.4.2.12 | WP_057773484.1 | -
SCYSSL | 2 Reduced glutathione + S-Sulfo-L-cysteine <=> L-Cysteine + Oxidized glutathione + H+ + Sulfite | cytosol | - | - | -
Biomass reaction | 0.000215957 10-Formyltetrahydrofolate + 0.497466 L-Alanine + 0.000215957 S-Adenosyl-L-methionine + 0.286451 L-Arginine + 0.233442 L-Asparagine + 0.233442 L-Aspartate + 52.4155 ATP + 0.00504062 Calcium + 0.00504062 Chloride + 0.000557809 CoA + 9.68419e-05 Co2+ + 0.129292 CTP + 0.000686609 Cu2+ + 0.0886878 L-Cysteine + 0.0253397 DATP + 0.0261638 DCTP + 0.0261638 DGTP + 0.0253397 DTTP + 0.000215957 FAD + 0.00650293 Fe2+ + 0.00756142 Fe3+ + 0.254849 L-Glutamine + 0.254849 L-Glutamate + 0.59329 Glycine + 0.208303 GTP + 47.0666 H2O + 0.0917461 L-Histidine + 0.281354 L-Isoleucine + 0.189029 Potassium + 0.436303 L-Leucine + 0.332324 L-Lysine + 0.148832 L-Methionine + 0.00840103 Magnesium + 0.000215957 5,10-Methylenetetrahydrofolate + 0.000669178 Mn2+ + 9.68419e-05 Menaquinol 8 + 0.00177318 NAD+ + 0.000432883 NADP+ + 0.179414 L-Phenylalanine + 0.214074 L-Proline + 0.000215957 Pyridoxal 5'-phosphate + 0.000215957 Riboflavin + 0.208977 L-Serine + 0.004201 Sulfate + 0.000215957 5,6,7,8-Tetrahydrofolate + 0.000215957 Thiamine diphosphate + 0.245675 L-Threonine + 0.0550478 L-Tryptophan + 0.133541 L-Tyrosine + 0.0968419 Undecaprenyl-diphospho-N-acetylmuramoyl-(N-acetylglucosamine)-L-ala-D-glu-meso-2,6-diaminopimeloyl-D-ala-D-ala + 0.139553 UTP + 0.409798 L-Valine + 0.000330231 Zinc => 52.2462 ADP + 52.2462 H+ + 52.242 Phosphate + 0.749462 Diphosphate | cytosol | - | - | -

Genes: WP_057773479.1, WP_057774031.1, WP_057772005.1, WP_057773552.1, WP_057773484.1